# Predicted complex EDEM1-GJB2-PLPPR3-SLC43A1 and others
Organism: Homo sapiens
Complex Portal accession: CPX-23168

Components:
1. SLC43A1 (Large neutral amino acids transporter small subunit 3, UniProt O75387)
2. GJB2 (Gap junction beta-2 protein, UniProt P29033)
3. ZACN (Ligand-gated cation channel ZACN, UniProt Q401N2)
4. PLPPR3 (Phospholipid phosphatase-related protein type 3, UniProt Q6T4P5)
5. EDEM1 (ER degradation-enhancing alpha-mannosidase-like protein 1, UniProt Q92611)
6. SLC47A1 (Multidrug and toxin extrusion protein 1, UniProt Q96FL8)

hu.MAP: huMAP3_07044.1
Evidence: machine learning method evidence used in automatic assertion (ECO:0008004)